Lipoprotein biosynthesis (diacylglyceryl transfer) in Pradoshia eiseniae

Class: Protein modification. Proteins placed by automatic annotation (unreviewed entries).

Member: phosphatidylglycerol--prolipoprotein diacylglyceryl transferase (EC 2.5.1.145). Genes: lgt (CYL18_06765, A0A2S7N2T6)
  L-cysteinyl-[prolipoprotein] + a 1,2-diacyl-sn-glycero-3-phospho-(1'-sn-glycerol) = an S-1,2-diacyl-sn-glyceryl-L-cysteinyl-[prolipoprotein] + sn-glycerol 1-phosphate + H(+) [RHEA:56712]
